Organism: Photorhabdus khanii NC19. Proteins placed by automatic annotation (unreviewed entries).

Sub-pathway: D-alanine from L-alanine
Step 1 of 1: alanine racemase (EC 5.1.1.1). Genes: PTE_03914 (W3V6B8), PTE_02494 (W3V8G6)
  L-alanine = D-alanine [RHEA:20249]

Pathway: D-alanine biosynthesis (amino-acid biosynthesis) in Photorhabdus khanii NC19.
